# Carbohydrate metabolism > nucleotide sugar biosynthesis > UDP-L-arabinose biosynthesis > UDP-L-arabinose mutase

Organism: Capsicum annuum
Source: MapMan bin assignment (PLAZA 5.0)

Genes assigned to this bin (7):
CAN.G4.30, CAN.G861.6, CAN.G707.23, CAN.G1592.2, CAN.G1195.3, CAN.G497.78, CAN.G93.51

Identifier: 3.13.7.3
Parent bin: Carbohydrate metabolism > nucleotide sugar biosynthesis > UDP-L-arabinose biosynthesis
